One subsystem of EMBL GEMs Flavobacterium antarcticum DSM 19726, a genome-scale metabolic model of Flavobacterium antarcticum DSM 19726: 10 reactions and 6 genes.
The model file names no subsystems; reactions are grouped by the subsystem or pathway that their identifiers have in BiGG, VMH, KEGG or MetaCyc, so a group may be only a fragment of its pathway.

reaction | equation | compartment | EC | gene rule | PMID
Dihydroxy acid dehydratase  2 3 dihydroxy 3 methylpentanoate | (R)-2,3-Dihydroxy-3-methylpentanoate → H2O + R 2 Oxo 3 methylpentanoate | cytosol | - | - | -
Isoleucine dehydrogenase | H2O + L-Isoleucine + NAD+ ⇌ H+ + NADH + Ammonium + R 2 Oxo 3 methylpentanoate | cytosol | 1.4.1.20, 1.4.1.9 | WP_022827019.1 | -
Imidazole glycerol 3 phosphate synthase | L-Glutamine + 5-[(5-phospho-1-deoxyribulos-1-ylamino)methylideneamino]-1-(5-phosphoribosyl)imidazole-4-carboxamide → 5-Amino-1-(5-Phospho-D-ribosyl)imidazole-4-carboxamide + D-erythro-1-(Imidazol-4-yl)glycerol 3-phosphate + L-Glutamate + 2 H+ | cytosol | 2.4.2.-, 4.1.3.-, 4.3.2. | WP_022828141.1 | -
Methylmalonate semialdehyde dehydrogenase  acylating | CoA + NAD+ + S Methylmalonate semialdehyde → CO2 + NADH + Propanoyl-CoA | cytosol | - | - | -
Phosphoribosyl AMP cyclohydrolase | H+ + H2O + 1-(5-Phosphoribosyl)-AMP → 1-(5-Phosphoribosyl)-5-[(5-phosphoribosylamino)methylideneamino]imidazole-4-carboxamide | cytosol | 3.5.4.19 | WP_022828142.1 | -
Tryptophanase  L cysteine | L-Cysteine + H2O → H+ + Hydrogen sulfide + Ammonium + Pyruvate | cytosol | 4.4.1.1, 4.4.1.28, 4.4.1.8 | WP_022827614.1 | -
L methionine R oxide reductase  trdrd | Reduced thioredoxin + L methionine R oxide → H2O + L-Methionine + Oxidized thioredoxin | cytosol | - | WP_022827027.1 | -
L methionine R oxide  H2O2 | Hydrogen peroxide + L-Methionine → H2O + L methionine R oxide | cytosol | - | WP_022827027.1 | -
L methionine S oxide reductase  H2O2 | Hydrogen peroxide + L-Methionine → H2O + L Methionine S oxide | cytosol | - | WP_022827249.1 | -
L methionine S oxide reductase  trdrd | Reduced thioredoxin + L Methionine S oxide → H2O + L-Methionine + Oxidized thioredoxin | cytosol | 1.8.4.13, 1.8.4.14 | WP_022827249.1 | -

Genes: WP_022828141.1, WP_022827019.1, WP_022827027.1, WP_022827249.1, WP_022828142.1, WP_022827614.1

Subsystem: Amino acids and related molecules